MapMan bin: Carbohydrate metabolism > oxidative pentose phosphate pathway > oxidative phase > glucose-6-phosphate dehydrogenase
Species: Beta vulgaris subsp. vulgaris
Database: MapMan bin assignment (MapMan store resource 534)
Identifier: 3.9.1.1
Parent bin: Carbohydrate metabolism > oxidative pentose phosphate pathway > oxidative phase

Genes assigned to this bin (4):
bv1_011600_gazr bv4_079860_qtuq bv6_150380_hjur bv9_206300_yiew
